Cell cycle organisation > mitosis and meiosis > metaphase to anaphase transition > Anaphase-Promoting Complex/Cyclosome (APC/C)-dependent ubiquitination > regulatory protein (OSD1/UVI4)
Pisum sativum, MapMan bin assignment (PLAZA 5.0)

Identifier: 13.3.3.1.5
Parent bin: Cell cycle organisation > mitosis and meiosis > metaphase to anaphase transition > Anaphase-Promoting Complex/Cyclosome (APC/C)-dependent ubiquitination

Genes assigned to this bin (1):
- Psat3g070200
